GMP biosynthesis in Fructilactobacillus sanfranciscensis TMW 1.1304

Class: Purine metabolism. Proteins placed by automatic annotation (unreviewed entries).

Sub-pathway: GMP from XMP (L-Gln route)
Step 1 of 1: GMP synthase (glutamine-hydrolyzing) (EC 6.3.5.2). Genes: guaA (LSA_01810, G2KUY2)
  XMP + L-glutamine + ATP + H2O = GMP + L-glutamate + AMP + diphosphate + 2 H(+) [RHEA:11680]
